Lipoic acid metabolism in Candida dubliniensis (strain CD36 / ATCC MYA-646 / CBS 7987 / NCPF 3949 / NRRL Y-17841)
Subsystem of Path2Models BMID000000140230, a genome-scale metabolic model of Candida dubliniensis (strain CD36 / ATCC MYA-646 / CBS 7987 / NCPF 3949 / NRRL Y-17841). It holds 6 reactions and 3 genes.
The model assigns no subsystems; reactions are grouped by the KEGG pathway of their KEGG reaction, so a group may be only a fragment of its pathway. Arrows are two-way because the pipeline did not curate directions.

1. R07771, EC 2.7.7.63
   AMP + a [lipoyl-carrier protein] N6-lipoyl-L-lysine ⇌ lipoyl-AMP(1-) + apoprotein  (intracellular)
   Genes: CD36_63180
   KEGG R07771

2. ATP:lipoate adenylyltransferase, EC 2.7.7.63
   H(+) + lipoate + ATP ⇌ diphosphate(3-) + lipoyl-AMP(1-)  (intracellular)
   Genes: CD36_63180
   KEGG R07770

3. lipoyl-[acp]:protein N6-lipoyltransferase, EC 2.3.1.181
   holo-[acyl-carrier protein] + a [lipoyl-carrier protein] N6-lipoyl-L-lysine ⇌ Lipoyl-[acp] + apoprotein  (intracellular)
   Genes: CD36_02980
   KEGG R07769

4. octanoyl-[acp]:sulfur sulfurtransferase, EC 2.8.1.8
   2 5'-deoxyadenosine + 2 L-methionine zwitterion + Lipoyl-[acp] ⇌ 2 S-adenosyl-L-methionine + 2 a sulfur acceptor + octanoyl-[acyl-carrier protein]  (intracellular)
   Genes: LAB5 [CD36_42180]
   KEGG R07768

5. protein N6-(octanoyl)lysine:sulfur sulfurtransferase, EC 2.8.1.8
   2 5'-deoxyadenosine + 2 L-methionine zwitterion + a [lipoyl-carrier protein] N6-lipoyl-L-lysine ⇌ 2 S-adenosyl-L-methionine + Protein N6-(octanoyl)lysine + 2 a sulfur acceptor  (intracellular)
   Genes: LAB5 [CD36_42180]
   KEGG R07767

6. octanoyl-[acp]:protein N6-octanoyltransferase, EC 2.3.1.181
   apoprotein + octanoyl-[acyl-carrier protein] ⇌ Protein N6-(octanoyl)lysine + holo-[acyl-carrier protein]  (intracellular)
   Genes: CD36_02980
   KEGG R07766

Genes: LAB5, CD36_02980, CD36_63180